# Alteromonas macleodii str. Black Sea 11

Carbohydrate-active enzymes of this genome, by CAZy family (locus or protein name [GenBank protein]).
Taxonomy ID: 1004785
Lineage: cellular organisms; Bacteria; Pseudomonadati; Pseudomonadota; Gammaproteobacteria; Alteromonadales; Alteromonadaceae; Alteromonas/Salinimonas group; Alteromonas; Alteromonas macleodii; Alteromonas macleodii str. 'Black Sea 11'
Glycoside Hydrolases (GH) in 49 proteins; GlycosylTransferases (GT) in 47 proteins; Polysaccharide Lyases (PL) in 3 proteins; Carbohydrate Esterases (CE) in 8 proteins; Carbohydrate-Binding Modules (CBM) in 9 proteins

GH1 (2): AMBLS11_17525 [AFT80070.1]; AMBLS11_18865 [AFT80334.1]
GH2 (2): AMBLS11_01060 (LacZ) [AFT76806.1]; AMBLS11_00960 [AFT76786.1]
GH3 (4): AMBLS11_17515 [AFT80068.1]; AMBLS11_07520 [AFT78085.1]; AMBLS11_18495 [AFT80264.1]; AMBLS11_02435 [AFT77079.1]
GH8 (1): AMBLS11_15740 [AFT79717.1]
GH10 (1): AMBLS11_18460 [AFT80257.1]
GH11 (1): AMBLS11_18515 [AFT80268.1]
GH13 (8): AMBLS11_17130 [AFT79993.1]; AMBLS11_10070 [AFT78591.1]; AMBLS11_11800 [AFT78933.1]; AMBLS11_08985 [AFT78378.1]; AMBLS11_11400 [AFT78857.1]; AMBLS11_08970 [AFT78375.1]; AMBLS11_08975 [AFT78376.1]; AMBLS11_10595 [AFT78696.1]
GH16 (1): AMBLS11_17485 [AFT80062.1]
GH20 (1): AMBLS11_13775 [AFT79324.1]
GH23 (2): AMBLS11_04665 [AFT77521.1]; AMBLS11_02590 [AFT77110.1]
GH23+CBM50+CBM50+CBM50 (1): AMBLS11_11345 [AFT78846.1]
GH28 (2): AMBLS11_13575 [AFT79286.1]; AMBLS11_11190 [AFT78815.1]
GH31 (1): AMBLS11_18205 [AFT80206.1]
GH37 (1): AMBLS11_01605 [AFT76913.1]
GH43 (1): AMBLS11_18435 [AFT80252.1]
GH51 (1): AMBLS11_18520 [AFT80269.1]
GH73 (1): AMBLS11_04760 [AFT77540.1]
GH77 (1): AMBLS11_11000 (MalQ) [AFT78777.1]
GH97 (1): AMBLS11_13320 [AFT79235.1]
GH103 (2): AMBLS11_11710 [AFT78915.1]; AMBLS11_01830 [AFT76958.1]
GH105 (1): AMBLS11_11185 [AFT78814.1]
GH115 (1): AMBLS11_18445 [AFT80254.1]
GH147 (1): AMBLS11_00950 [AFT76784.1]
GH171 (1): AMBLS11_02445 [AFT77081.1]
GH186 (1): AMBLS11_18330 [AFT80231.1]
GHnc (4): AMBLS11_09575 [AFT78492.1]; AMBLS11_05560 [AFT77700.1]; AMBLS11_08455 [AFT78272.1]; AMBLS11_07915 [AFT78164.1]
GT1 (1): AMBLS11_00805 [AFT76755.1]
GT2 (16): AMBLS11_15750 [AFT79719.1]; AMBLS11_04440 [AFT77476.1]; AMBLS11_03480 [AFT77286.1]; AMBLS11_04435 [AFT77475.1]; AMBLS11_04815 [AFT77551.1]; AMBLS11_04820 [AFT77552.1]; AMBLS11_07420 [AFT78065.1]; AMBLS11_07470 [AFT78075.1]; AMBLS11_13110 [AFT79193.1]; AMBLS11_13155 [AFT79202.1]; AMBLS11_16235 [AFT79816.1]; AMBLS11_16280 [AFT79825.1]; AMBLS11_16310 [AFT79831.1]; AMBLS11_18325 [AFT80230.1]; AMBLS11_07445 [AFT78070.1]; AMBLS11_13165 [AFT79204.1]
GT2+GT4 (2): AMBLS11_16275 [AFT79824.1]; AMBLS11_16290 [AFT79827.1]
GT4 (10): AMBLS11_14500 [AFT79469.1]; AMBLS11_01770 [AFT76946.1]; AMBLS11_07390 [AFT78061.1]; AMBLS11_07455 [AFT78072.1]; AMBLS11_13125 [AFT79196.1]; AMBLS11_07400 [AFT78063.1]; AMBLS11_07460 [AFT78073.1]; AMBLS11_07465 [AFT78074.1]; AMBLS11_13130 [AFT79197.1]; AMBLS11_04830 (fragment) [AFT77554.1]
GT5 (1): AMBLS11_01075 (GlgA) [AFT76809.1]
GT19 (1): AMBLS11_04615 [AFT77511.1]
GT28 (1): AMBLS11_14040 (MurG) [AFT79377.1]
GT30 (1): AMBLS11_01775 [AFT76947.1]
GT35 (1): AMBLS11_07000 [AFT77985.1]
GT45 (1): AMBLS11_16305 [AFT79830.1]
GT51 (2): AMBLS11_01835 [AFT76959.1]; AMBLS11_02040 [AFT77000.1]
GT81 (1): AMBLS11_10065 [AFT78590.1]
GT83 (1): AMBLS11_03470 [AFT77284.1]
GT84+GH189+GH94 (1): AMBLS11_15010 [AFT79571.1]
GT119 (2): AMBLS11_14045 [AFT79378.1]; AMBLS11_08460 [AFT78273.1]
GTnc (3): AMBLS11_11090 [AFT78795.1]; AMBLS11_04915 (fragment) [AFT77571.1]; AMBLS11_07590 [AFT78099.1]
PL1 (2): AMBLS11_17955 [AFT80156.1]; AMBLS11_04060 [AFT77402.1]
CE4 (1): AMBLS11_07180 [AFT78021.1]
CE8 (1): AMBLS11_11195 [AFT78816.1]
CE8+PL1 (1): AMBLS11_17965 [AFT80158.1]
CE9 (2): AMBLS11_04020 [AFT77394.1]; AMBLS11_13760 [AFT79321.1]
CE11 (1): AMBLS11_14010 (LpxC) [AFT79371.1]
CE12 (1): AMBLS11_11175 [AFT78812.1]
CE20 (1): AMBLS11_18450 [AFT80255.1]
CBM41+CBM48+GH13 (1): AMBLS11_08945 [AFT78370.1]
CBM48+GH13 (2): AMBLS11_10990 [AFT78775.1]; AMBLS11_10995 [AFT78776.1]
CBM50 (3): AMBLS11_02640 [AFT77120.1]; AMBLS11_17310 [AFT80027.1]; AMBLS11_00115 [AFT76617.1]
CBMnc (1): AMBLS11_18170 [AFT80199.1]